Organism: Cicer arietinum
Source: PlantRegMap
Method: promoter motif matches that lie in conserved elements or pass the FunTFBS conservation filter

Targets with a functional binding site (FunTFBS) (9):
LOC101507891, LOC101512651, LOC101489389, LOC101508752, LOC101490516, LOC101512960, LOC101490659, LOC101514026, LOC105853046

Targets with a motif in a conserved element (57):
LOC101488215, LOC101491099, LOC101491754, LOC101492479, LOC101492626, LOC101492731, LOC101492941, LOC101493699, LOC101494353, LOC101494590, LOC101495868, LOC101495899, LOC101496002, LOC101496790, LOC101497260, LOC101497289, LOC101498653, LOC101500663, LOC101500832, LOC101501813, LOC101501872, LOC101503237, LOC101503962, LOC101503965, LOC101504609,
LOC101505062, LOC101505158, LOC101505909, LOC101507457, LOC101508803, LOC101508964, LOC101509401, LOC101509641, LOC101509846, LOC101509965, LOC101510039, LOC101510167, LOC101510661, LOC101510788, LOC101511152, LOC101511262, LOC101511357, LOC101511779, LOC101511845, LOC101512153, LOC101512263, LOC101512432, LOC101512636, LOC101512977, LOC101513712,
LOC101514150, LOC101514329, LOC101514686, LOC101514800, LOC105852752, psaB, rpoB

Regulon: LOC101513007 targets
Product: ETHYLENE INSENSITIVE 3-like 1 protein
